A KEGG organism pathway
Organism: Oceanimonas sp. GK1 (Prokaryotes > Bacteria > other Gammaproteobacteria > Oceanimonas)
Genes are placed on KEGG's reference pathway by orthology. The organism may not use every step.

Reactions:
  D-Galactonate => 2-Dehydro-3-deoxy-D-galactonate. D-Galactonate <=> 2-Dehydro-3-deoxy-D-galactonate + H2O (R03033, EC 4.2.1.6). Catalysed by galactonate dehydratase: GU3_06815.
  D-Tagatose 6-phosphate <=> D-Tagatose 1,6-bisphosphate. D-Tagatose 6-phosphate + ATP <=> D-Tagatose 1,6-bisphosphate + ADP (R03236, EC 2.7.1.11). Catalysed by 6-phosphofructokinase 1: GU3_10580.
  D-Tagatose 6-phosphate <=> D-Tagatose 1,6-bisphosphate. CTP + D-Tagatose 6-phosphate <=> CDP + D-Tagatose 1,6-bisphosphate (R03237, EC 2.7.1.11). Catalysed by 6-phosphofructokinase 1: GU3_10580.
  D-Tagatose 6-phosphate <=> D-Tagatose 1,6-bisphosphate. UTP + D-Tagatose 6-phosphate <=> UDP + D-Tagatose 1,6-bisphosphate (R03238, EC 2.7.1.11). Catalysed by 6-phosphofructokinase 1: GU3_10580.
  D-Tagatose 6-phosphate <=> D-Tagatose 1,6-bisphosphate. ITP + D-Tagatose 6-phosphate <=> IDP + D-Tagatose 1,6-bisphosphate (R03239, EC 2.7.1.11). Catalysed by 6-phosphofructokinase 1: GU3_10580.
  D-Glucose 1-phosphate <=> UDP-glucose. UTP + D-Glucose 1-phosphate <=> Diphosphate + UDP-glucose (R00289, EC 2.7.7.9). Catalysed by UTP--glucose-1-phosphate uridylyltransferase: GU3_07505.
  D-Glucose 1-phosphate <=> alpha-D-Glucose 6-phosphate (R00959, EC 5.4.2.2). Catalysed by phosphoglucomutase: GU3_11190.

Name of this pathway: Galactose metabolism - Oceanimonas sp. GK1
KEGG pathway oce00052
Class: Metabolism > Carbohydrate metabolism
